Glycolysis in Prauserella sediminis

Class: Carbohydrate degradation. Proteins placed by automatic annotation (unreviewed entries).

Sub-pathway: D-glyceraldehyde 3-phosphate and glycerone phosphate from D-glucose
Step 2 of 4: glucose-6-phosphate isomerase (EC 5.3.1.9). Genes: pgi (FB384_004767, A0A839XXK7)
  alpha-D-glucose 6-phosphate = beta-D-fructose 6-phosphate [RHEA:11816]
Step 3 of 4: diphosphate--fructose-6-phosphate 1-phosphotransferase (EC 2.7.1.90). Genes: pfp (FB384_003977, A0A839XYD7)
  beta-D-fructose 6-phosphate + diphosphate = beta-D-fructose 1,6-bisphosphate + phosphate + H(+) [RHEA:13613]
Step 3 of 4: 6-phosphofructokinase (EC 2.7.1.11). Genes: pfkA (FB384_002810, A0A839XV80)
  beta-D-fructose 6-phosphate + ATP = beta-D-fructose 1,6-bisphosphate + ADP + H(+) [RHEA:16109]
Step 4 of 4: fructose-bisphosphate aldolase (EC 4.1.2.13). Genes: FB384_001854 (A0A839XI55), FB384_002791 (A0A839XMM6)
  beta-D-fructose 1,6-bisphosphate = D-glyceraldehyde 3-phosphate + dihydroxyacetone phosphate [RHEA:14729]

Sub-pathway: D-glyceraldehyde 3-phosphate from glycerone phosphate
Step 1 of 1: triose-phosphate isomerase (EC 5.3.1.1). Genes: tpiA (FB384_004760, A0A839XSV6)
  D-glyceraldehyde 3-phosphate = dihydroxyacetone phosphate [RHEA:18585]

Sub-pathway: pyruvate from D-glyceraldehyde 3-phosphate
Step 2 of 5: phosphoglycerate kinase (EC 2.7.2.3). Genes: pgk (FB384_004759, A0A839XRH9)
  (2R)-3-phosphoglycerate + ATP = (2R)-3-phospho-glyceroyl phosphate + ADP [RHEA:14801]
Step 3 of 5: phosphoglycerate mutase (2,3-diphosphoglycerate-dependent) (EC 5.4.2.11); phosphoglycerate mutase (2,3-diphosphoglycerate-independent) (EC 5.4.2.12). Genes: gpmA (FB384_001224, A0A839XGA9)
  (2R)-2-phosphoglycerate = (2R)-3-phosphoglycerate [RHEA:15901]
Step 4 of 5: phosphopyruvate hydratase (EC 4.2.1.11). Genes: eno (FB384_002596, A0A839XIB0)
  (2R)-2-phosphoglycerate = phosphoenolpyruvate + H2O [RHEA:10164]
Step 5 of 5: pyruvate kinase (EC 2.7.1.40). Genes: FB384_003972 (A0A839XQL2)
  pyruvate + ATP = phosphoenolpyruvate + ADP + H(+) [RHEA:18157]
